A KEGG organism pathway
Organism: Mustela putorius furo (domestic ferret) (Eukaryotes > Animals > Mammals > Carnivora)
Projected from a reference pathway through KEGG orthologs, so not all of it need apply to this organism.

Genes
- 101669926: heat shock 70kDa protein 1/6/8 [K03283]
- 101670246: heat shock 70kDa protein 1/6/8 [K03283]
- HSPA1L (101670543): heat shock 70 kDa protein 1-like [K03283]
- HSPA8 (101687880): heat shock cognate 71 kDa protein [K03283]
- SNW1 (101691529): SNW domain-containing protein 1 [K06063]
- PPIE (101677816): peptidyl-prolyl cis-trans isomerase E isoform X1 [K09564; EC 5.2.1.8]
- PPIH (101683887): peptidyl-prolyl cis-trans isomerase H isoform X1 [K09567; EC 5.2.1.8]
- PRPF19 (101689477): pre-mRNA-processing factor 19 [K10599; EC 2.3.2.27]
- SNRPB (101675891): small nuclear ribonucleoprotein B and B' [K11086]
- SNRPD1 (101673723): small nuclear ribonucleoprotein D1 [K11087]
- SNRPD3 (101679413): small nuclear ribonucleoprotein D3 [K11088]
- SNRPA (101681050): U1 small nuclear ribonucleoprotein A [K11091]
- SNRPA1 (101691244): U2 small nuclear ribonucleoprotein A' [K11092]
- SNRNP70 (101683425): U1 small nuclear ribonucleoprotein 70kDa [K11093]
- SNRPB2 (101675909): U2 small nuclear ribonucleoprotein B'' [K11094]
- 101681176: U2 small nuclear ribonucleoprotein B'' [K11094]
- SNRPC (101671607): U1 small nuclear ribonucleoprotein C [K11095]
- SNRPD2 (101686804): small nuclear ribonucleoprotein D2 [K11096]
- SNRPE (101692159): small nuclear ribonucleoprotein E [K11097]
- SNRPF (101694180): small nuclear ribonucleoprotein F [K11098]
- SNRPG (101677043): small nuclear ribonucleoprotein G [K11099]
- SART1 (101692495): U4\/U6.U5 tri-snRNP-associated protein 1 [K11984]
- LSM2 (101671247): U6 snRNA-associated Sm-like protein LSm2 [K12621]
- LSM3 (101676925): U6 snRNA-associated Sm-like protein LSm3 [K12622]
- LSM4 (101677506): U6 snRNA-associated Sm-like protein LSm4 [K12623]
- LSM5 (101691809): U6 snRNA-associated Sm-like protein LSm5 [K12624]
- LSM6 (101683577): U6 snRNA-associated Sm-like protein LSm6 [K12625]
- LSM7 (101672427): U6 snRNA-associated Sm-like protein LSm7 [K12626]
- LSM8 (101671460): U6 snRNA-associated Sm-like protein LSm8 [K12627]
- PRPF4 (101681222): U4/U6 small nuclear ribonucleoprotein PRP4 [K12662]
- PPIL1 (101693408): peptidyl-prolyl cis-trans isomerase-like 1 [K12733; EC 5.2.1.8]
- HNRNPA3 (101671815): heterogeneous nuclear ribonucleoprotein A3 [K12741]
- 101672373: heterogeneous nuclear ribonucleoprotein A1-like [K12741]
- 101675044: heterogeneous nuclear ribonucleoprotein A1-like [K12741]
- 101676267: heterogeneous nuclear ribonucleoprotein A1-like [K12741]
- 101677527: heterogeneous nuclear ribonucleoprotein A1-like [K12741]
- 101678595: heterogeneous nuclear ribonucleoprotein A1-like [K12741]
- HNRNPA1 (101689596): heterogeneous nuclear ribonucleoprotein A1 [K12741]
- 101690633: heterogeneous nuclear ribonucleoprotein A3 [K12741]
- 101691031: heterogeneous nuclear ribonucleoprotein A1 [K12741]
- 106003941: heterogeneous nuclear ribonucleoprotein A1-like isoform X1 [K12741]
- DDX46 (101671377): probable ATP-dependent RNA helicase DDX46 [K12811; EC 5.6.2.7]
- DDX39B (101689626): spliceosome RNA helicase DDX39B [K12812; EC 5.6.2.7]
- DHX16 (101677596): putative pre-mRNA-splicing factor ATP-dependent RNA helicase DHX16 isoform X1 [K12813; EC 5.6.2.6]
- DHX38 (101690900): pre-mRNA-splicing factor ATP-dependent RNA helicase PRP16 [K12815; EC 5.6.2.6]
- CDC40 (101670128): pre-mRNA-processing factor 17 [K12816]
- PRPF18 (101674593): pre-mRNA-splicing factor 18 [K12817]
- DHX8 (101694011): ATP-dependent RNA helicase DHX8 [K12818; EC 5.6.2.6]
- SLU7 (101670162): pre-mRNA-processing factor SLU7 [K12819]
- DHX15 (101689449): pre-mRNA-splicing factor ATP-dependent RNA helicase DHX15 [K12820; EC 5.6.2.6]
- PRPF40A (101677154): pre-mRNA-processing factor 40 [K12821]
- PRPF40B (101679666): pre-mRNA-processing factor 40 [K12821]
- RBM25 (101682692): RNA-binding protein 25 [K12822]
- 101681735: probable ATP-dependent RNA helicase DDX5 [K12823; EC 5.6.2.7]
- DDX5 (101690589): probable ATP-dependent RNA helicase DDX5 [K12823; EC 5.6.2.7]
- 106004729: probable ATP-dependent RNA helicase DDX5 [K12823; EC 5.6.2.7]
- TCERG1 (101681764): transcription elongation regulator 1 [K12824]
- SF3A1 (101671977): splicing factor 3A subunit 1 [K12825]
- SF3A2 (101683473): splicing factor 3A subunit 2 [K12826]
- SF3A3 (101694253): splicing factor 3A subunit 3 [K12827]
- SF3B1 (101682461): splicing factor 3B subunit 1 isoform X1 [K12828]
- SF3B2 (101688726): splicing factor 3B subunit 2 [K12829]
- SF3B3 (101677002): splicing factor 3B subunit 3 [K12830]
- SF3B4 (101693841): splicing factor 3B subunit 4 [K12831]
- SF3B5 (101682971): splicing factor 3B subunit 5 [K12832]
- SF3B6 (106003395): pre-mRNA branch site protein p14 [K12833]
- PHF5A (101681885): PHD finger-like domain-containing protein 5A [K12834]
- DDX42 (101670210): ATP-dependent RNA helicase DDX42 isoform X1 [K12835; EC 5.6.2.7]
- U2AF1 (101682227): splicing factor U2AF 35 kDa subunit [K12836]
- U2AF1L4 (101691724): splicing factor U2AF 35 kDa subunit [K12836]
- U2AF2 (101686741): splicing factor U2AF 65 kDa subunit [K12837]
- PUF60 (101679080): poly(U)-binding-splicing factor PUF60 [K12838]
- SMNDC1 (101670766): survival of motor neuron-related-splicing factor 30 [K12839]
- RBM17 (101683956): splicing factor 45 [K12840]
- CHERP (101683973): calcium homeostasis endoplasmic reticulum protein [K12841]
- U2SURP (101693202): U2-associated protein SR140 [K12842]
- PRPF3 (101677949): U4/U6 small nuclear ribonucleoprotein PRP3 [K12843]
- PRPF31 (101677109): U4/U6 small nuclear ribonucleoprotein PRP31 [K12844]
- SNU13 (101679049): U4/U6 small nuclear ribonucleoprotein SNU13 [K12845]
- SNRNP27 (101672756): U4/U6.U5 tri-snRNP-associated protein 3 [K12846]
- USP39 (101675957): U4/U6.U5 tri-snRNP-associated protein 2 [K12847]
- ZMAT2 (101679325): U4/U6.U5 tri-snRNP component SNU23 [K12848]
- PRPF38A (101687122): pre-mRNA-splicing factor 38A [K12849]
- PRPF38B (101678212): pre-mRNA-splicing factor 38B [K12850]
- EFTUD2 (101672590): 116 kDa U5 small nuclear ribonucleoprotein component [K12852]
- SNRNP200 (101673924): U5 small nuclear ribonucleoprotein 200 kDa helicase [K12854; EC 5.6.2.6]
- PRPF6 (101677885): pre-mRNA-processing factor 6 [K12855]
- PRPF8 (101680023): pre-mRNA-processing factor 8 [K12856]
- SNRNP40 (101691263): Prp8 binding protein [K12857]
- DDX23 (101674713): probable ATP-dependent RNA helicase DDX23 [K12858; EC 5.6.2.7]
- TXNL4A (101675976): U5 snRNP protein, DIM1 family [K12859]
- CDC5L (101682631): pre-mRNA-splicing factor CDC5/CEF1 [K12860]
- BCAS2 (101680538): pre-mRNA-splicing factor SPF27 [K12861]
- PLRG1 (101683840): pleiotropic regulator 1 [K12862]
- CWC15 (101682783): protein CWC15 [K12863]
- CTNNBL1 (101694573): beta-catenin-like protein 1 [K12864]
- PQBP1 (101678867): polyglutamine-binding protein 1 [K12865]
- WBP11 (101680373): WW domain-binding protein 11 [K12866]
- XAB2 (101671907): pre-mRNA-splicing factor SYF1 [K12867]
- SYF2 (101689739): pre-mRNA-splicing factor SYF2 [K12868]
- CRNKL1 (101685504): crooked neck-like protein 1 [K12869]
- ISY1 (101687166): pre-mRNA-splicing factor ISY1 [K12870]
- CCDC12 (101685721): coiled-coil domain-containing protein 12 [K12871]
- RBM22 (101678490): pre-mRNA-splicing factor RBM22/SLT11 [K12872]
- BUD31 (101689598): bud site selection protein 31 [K12873]
- AQR (101685488): intron-binding protein aquarius [K12874]
- ACIN1 (101684042): apoptotic chromatin condensation inducer in the nucleus [K12875]
- RBM8A (101686859): RNA-binding protein 8A [K12876]
- MAGOHB (101672901): protein mago nashi [K12877]
- MAGOH (101680562): protein mago nashi [K12877]
- 101681210: protein mago nashi [K12877]
- THOC1 (101671164): THO complex subunit 1 [K12878]
- THOC2 (101672469): THO complex subunit 2 [K12879]
- THOC3 (101682618): THO complex subunit 3 [K12880]
- ALYREF (101689685): THO complex subunit 4 [K12881]
- NCBP1 (101684208): nuclear cap-binding protein subunit 1 isoform X1 [K12882]
- NCBP2 (101676465): nuclear cap-binding protein subunit 2 [K12883]
- HNRNPC (101687527): heterogeneous nuclear ribonucleoprotein C1/C2 [K12884]
- 101675725: LOW QUALITY PROTEIN: RNA-binding motif protein, X chromosome-like [K12885]
- HNRNPK (101670513): heterogeneous nuclear ribonucleoprotein K [K12886]
- HNRNPM (101683747): heterogeneous nuclear ribonucleoprotein M [K12887]
- HNRNPU (101685206): heterogeneous nuclear ribonucleoprotein U [K12888]
- PCBP1 (101673990): poly(rC)-binding protein 1 [K12889]
- 101676141: poly(rC)-binding protein 1 [K12889]
- SRSF1 (101672394): serine/arginine-rich splicing factor 1 [K12890]
- SRSF2 (101685587): serine/arginine-rich splicing factor 2/8 [K12891]
- SRSF3 (101672180): serine/arginine-rich splicing factor 3 [K12892]
- SRSF4 (101672649): serine/arginine-rich splicing factor 4/5/6 [K12893]
- SRSF5 (101679499): serine/arginine-rich splicing factor 4/5/6 [K12893]
- SRSF6 (101681024): serine/arginine-rich splicing factor 4/5/6 [K12893]
- SRSF7 (101679222): serine/arginine-rich splicing factor 7 isoform X1 [K12896]
- TRA2A (101690404): transformer-2 protein [K12897]
- TRA2B (101690410): transformer-2 protein [K12897]
- SRSF10 (101672650): serine/arginine-rich splicing factor 10 [K12900]
- EIF4A3 (101689192): eukaryotic initiation factor 4A-III [K13025; EC 5.6.2.7]
- SF1 (101676771): splicing factor 1 [K13095]
- FUS (101673938): RNA-binding protein FUS isoform X3 [K13098]
- GPKOW (101686853): G patch domain and KOW motifs-containing protein [K13101]
- BUD13 (101687879): pre-mRNA-splicing factor CWC26 [K13106]
- RBMX2 (101681917): RNA-binding motif protein, X-linked 2 [K13107]
- SNIP1 (101693241): smad nuclear-interacting protein 1 [K13108]
- THOC5 (101680115): THO complex subunit 5 [K13174]
- THOC6 (101671809): THO complex subunit 6 [K13175]
- THOC7 (101678092): THO complex subunit 7 [K13176]
- CASC3 (101687179): protein CASC3 [K14323]
- SRSF9 (101680462): serine/arginine-rich splicing factor 9 [K21123]
- CWC25 (101680213): pre-mRNA-splicing factor CWC25 [K28450]
- YJU2 (101681316): splicing factor YJU2 [K28527]

This pathway is Spliceosome - Mustela putorius furo (domestic ferret).
KEGG pathway mpuf03040
Class: Genetic Information Processing > Transcription

After transcription, eukaryotic mRNA precursors contain protein-coding exons and noncoding introns. In the following splicing, introns are excised and exons are joined by a macromolecular complex, the spliceosome. The standard spliceosome is made up of five small nuclear ribonucleoproteins (snRNPs), U1, U2, U4, U5, and U6 snRNPs, and several spliceosome-associated proteins (SAPs). Spliceosomes are not a simple stable complex, but a dynamic family of particles that assemble on the mRNA precursor and help fold it into a conformation that allows transesterification to proceed. Various spliceosome forms (e.g. A-, B- and C-complexes) have been identified.
